Lanosterol biosynthesis in Junco hyemalis

Class: Terpene metabolism. Proteins placed by automatic annotation (unreviewed entries).

Sub-pathway: lanosterol from farnesyl diphosphate
Step 1 of 3: squalene synthase (EC 2.5.1.21). Genes: ENSJHYG00000006665.1 (A0A8C5ISR4)
  2 (2E,6E)-farnesyl diphosphate + NADPH + H(+) = squalene + 2 diphosphate + NADP(+) [RHEA:32295]
  2 (2E,6E)-farnesyl diphosphate + NADH + H(+) = squalene + 2 diphosphate + NAD(+) [RHEA:32299]
  presqualene diphosphate + NADH + H(+) = squalene + diphosphate + NAD(+) [RHEA:22228]
  2 (2E,6E)-farnesyl diphosphate = presqualene diphosphate + diphosphate [RHEA:22672]
  presqualene diphosphate + NADPH + H(+) = squalene + diphosphate + NADP(+) [RHEA:22232]
Step 1 of 3: squalene synthase (EC 2.5.1.21). Genes: ENSJHYG00000006665.1 (A0A8C5IUJ7)
  2 (2E,6E)-farnesyl diphosphate + NADPH + H(+) = squalene + 2 diphosphate + NADP(+) [RHEA:32295]
  2 (2E,6E)-farnesyl diphosphate + NADH + H(+) = squalene + 2 diphosphate + NAD(+) [RHEA:32299]
  2 (2E,6E)-farnesyl diphosphate = presqualene diphosphate + diphosphate [RHEA:22672]
  presqualene diphosphate + NADH + H(+) = squalene + diphosphate + NAD(+) [RHEA:22228]
  presqualene diphosphate + NADPH + H(+) = squalene + diphosphate + NADP(+) [RHEA:22232]
Step 2 of 3: squalene monooxygenase (EC 1.14.14.17). Genes: ENSJHYG00000009308.1 (A0A8C5J052)
  squalene + reduced [NADPH--hemoprotein reductase] + O2 = (S)-2,3-epoxysqualene + oxidized [NADPH--hemoprotein reductase] + H2O + H(+) [RHEA:25282]
